A KEGG organism pathway
Organism: Corynebacterium deserti (Prokaryotes > Bacteria > Actinomycetota > Corynebacterium)
Genes are placed on KEGG's reference pathway by orthology. The organism may not use every step.

Reaction sequence 1:
1) Uracil <=> 5,6-Dihydrouracil. 5,6-Dihydrouracil + NAD+ <=> Uracil + NADH + H+ (R00977, EC 1.3.1.1). Catalysed by dihydropyrimidine dehydrogenase (NAD+) subunit PreT: CDES_06430; dihydropyrimidine dehydrogenase (NAD+) subunit PreA: CDES_06425.
2) 5,6-Dihydrouracil <=> 3-Ureidopropionate. 5,6-Dihydrouracil + H2O <=> 3-Ureidopropionate (R02269, EC 3.5.2.2). Catalysed by dihydropyrimidinase: hyuA (CDES_06450).
3) 3-Ureidopropionate <=> beta-Alanine. 3-Ureidopropionate + H2O <=> beta-Alanine + CO2 + Ammonia (R00905, EC 3.5.1.6). Catalysed by beta-ureidopropionase / N-carbamoyl-L-amino-acid hydrolase: CDES_06445.
4) New starting compound: Thymine => (R)-5,6-Dihydrothymine. (R)-5,6-Dihydrothymine + NAD+ <=> Thymine + NADH + H+ (R11026, EC 1.3.1.1). Catalysed by dihydropyrimidine dehydrogenase (NAD+) subunit PreT: CDES_06430; dihydropyrimidine dehydrogenase (NAD+) subunit PreA: CDES_06425.
5) (R)-5,6-Dihydrothymine => (R)-3-Ureidoisobutyrate. (R)-5,6-Dihydrothymine + H2O <=> (R)-3-Ureidoisobutyrate (R03055, EC 3.5.2.2). Catalysed by dihydropyrimidinase: hyuA.
6) (R)-3-Ureidoisobutyrate => (R)-3-Amino-2-methylpropanoate. (R)-3-Ureidoisobutyrate + H2O <=> (R)-3-Amino-2-methylpropanoate + CO2 + Ammonia (R04666, EC 3.5.1.6). Catalysed by beta-ureidopropionase / N-carbamoyl-L-amino-acid hydrolase: CDES_06445.

Further reactions:
3-Oxopropanoate => Acetyl-CoA. 3-Oxopropanoate + CoA + NAD+ <=> Acetyl-CoA + CO2 + NADH + H+ (R00705, EC 1.2.1.18, 1.2.1.27). Catalysed by malonate-semialdehyde dehydrogenase (acetylating) / methylmalonate-semialdehyde dehydrogenase: iolA (CDES_00975), iolA2 (CDES_06410).
3-Oxopropanoate => Acetyl-CoA. 3-Oxopropanoate + CoA + NADP+ <=> Acetyl-CoA + CO2 + NADPH + H+ (R00706, EC 1.2.1.18). Catalysed by malonate-semialdehyde dehydrogenase (acetylating) / methylmalonate-semialdehyde dehydrogenase: iolA, iolA2.
beta-Alanine <=> 3-Oxopropanoate. beta-Alanine + 2-Oxoglutarate <=> 3-Oxopropanoate + L-Glutamate (R00908, EC 2.6.1.19, 2.6.1.55). Catalysed by 4-aminobutyrate aminotransferase / (S)-3-amino-2-methylpropionate transaminase / 5-aminovalerate transaminase: gabT (CDES_02580); taurine---2-oxoglutarate transaminase: CDES_06405, CDES_11080.
beta-Alanine => Pantothenate. ATP + (R)-Pantoate + beta-Alanine <=> AMP + Diphosphate + Pantothenate (R02473, EC 6.3.2.1). Catalysed by pantoate--beta-alanine ligase: panC1 (CDES_00740), panC2 (CDES_12160).
L-Aspartate => beta-Alanine. L-Aspartate <=> beta-Alanine + CO2 (R00489, EC 4.1.1.11). Catalysed by aspartate 1-decarboxylase: panD (CDES_00845).

This pathway is beta-Alanine metabolism - Corynebacterium deserti.
KEGG pathway cdx00410
Class: Metabolism > Metabolism of other amino acids

Modules complete in this genome:
Pyrimidine degradation, uracil => beta-alanine, thymine => 3-aminoisobutanoate (M00046)
